Ventricular Premature Complexes
Mus musculus, Rat Genome Database disease ontology annotations

A type of cardiac arrhythmia with premature contractions of the HEART VENTRICLES. It is characterized by the premature QRS complex on ECG that is of abnormal shape and great duration (generally >129 msec). It is the most common form of all cardiac arrhythmias. Premature ventricular complexes have no clinical significance except in concurrence with heart diseases.

Identifier: DOID:9007033
Synonyms: Premature Ventricular Beat; Premature Ventricular Beats; Premature Ventricular Complex; Premature Ventricular Contraction; Premature Ventricular Contractions; PVC
Parent terms: is a Premature Cardiac Complexes
Evidence codes: ISO sequence orthology

Genes annotated directly (15):
- Cacna1c (calcium channel, voltage-dependent, L type, alpha 1C subunit): ISO from ClinVar PMID:25741868
- Dsc2 (desmocollin 2): ISO from ClinVar PMID:25741868
- Flnc (filamin C, gamma): ISO from ClinVar PMID:17576681
- Il2ra (interleukin 2 receptor, alpha chain): ISO from ClinVar PMID:23261300
- Lmna (lamin A): ISO from ClinVar PMID:26573435
- Masp2 (MBL associated serine protease 2): ISO from ClinVar PMID:25741868
- Mybpc3 (myosin binding protein C, cardiac): ISO from ClinVar PMID:11499719
- Nos3 (nitric oxide synthase 3, endothelial cell): ISO from CTD PMID:11761419
- Prkag2 (protein kinase, AMP-activated, gamma 2 non-catalytic subunit): ISO from ClinVar PMID:24033266
- Ptpn11 (protein tyrosine phosphatase, non-receptor type 11): ISO from ClinVar PMID:25741868
- Sec23b (SEC23 homolog B, COPII coat complex component): ISO from ClinVar PMID:19561605
- Tab2 (TGF-beta activated kinase 1/MAP3K7 binding protein 2): ISO from ClinVar PMID:25741868
- Tgfb3 (transforming growth factor, beta 3): ISO from ClinVar
- Tgfbr1 (transforming growth factor, beta receptor I): ISO from ClinVar PMID:10025408
- Tsc2 (TSC complex subunit 2): ISO from ClinVar PMID:25741868
